Organism: Lupinus albus
Source: MapMan bin assignment (PLAZA 5.0)

Genes assigned to this bin (2):
- Lalb_Chr08g0240201
- Lalb_Chr11g0066911

MapMan bin: Carbohydrate metabolism > starch metabolism > biosynthesis > starch synthase activities > starch synthase (SSI)
Identifier: 3.2.2.4.1
Parent bin: Carbohydrate metabolism > starch metabolism > biosynthesis > starch synthase activities
